Organism: Opisthorchis viverrini. Proteins placed by automatic annotation (unreviewed entries).

Sub-pathway: S-methyl-5-thio-alpha-D-ribose 1-phosphate from S-methyl-5'-thioadenosine (phosphorylase route)
Step 1 of 1: S-methyl-5'-thioadenosine phosphorylase (EC 2.4.2.28). Genes: T265_02922 (A0A074ZUC0), T265_11897 (A0A074ZVS6)
  S-methyl-5'-thioadenosine + phosphate = 5-(methylsulfanyl)-alpha-D-ribose 1-phosphate + adenine [RHEA:11852]

Pathway: L-methionine biosynthesis via salvage pathway (amino-acid biosynthesis) in Opisthorchis viverrini.
